Organism: Amygdalobacter nucleatus. Proteins placed by automatic annotation (unreviewed entries).

Sub-pathway: CoA from (R)-pantothenate
Step 1 of 5: pantothenate kinase (EC 2.7.1.33). Genes: coaX (HMPREF1872_00466, A0A133YFM6)
  (R)-pantothenate + ATP = (R)-4'-phosphopantothenate + ADP + H(+) [RHEA:16373]
Step 3 of 5: phosphopantothenoylcysteine decarboxylase (EC 4.1.1.36); phosphopantothenate--cysteine ligase (CTP) (EC 6.3.2.5). Genes: coaBC (HMPREF1872_00465, A0A133YFP4)
  N-[(R)-4-phosphopantothenoyl]-L-cysteine + H(+) = (R)-4'-phosphopantetheine + CO2 [RHEA:16793]
  (R)-4'-phosphopantothenate + L-cysteine + CTP = N-[(R)-4-phosphopantothenoyl]-L-cysteine + CMP + diphosphate + H(+) [RHEA:19397]
Step 4 of 5: pantetheine-phosphate adenylyltransferase (EC 2.7.7.3). Genes: coaD (HMPREF1872_01381, A0A133Y6R7)
  (R)-4'-phosphopantetheine + ATP + H(+) = 3'-dephospho-CoA + diphosphate [RHEA:19801]
Step 5 of 5: dephospho-CoA kinase (EC 2.7.1.24). Genes: coaE (HMPREF1872_00657, A0A133YEL4)
  3'-dephospho-CoA + ATP = ADP + CoA + H(+) [RHEA:18245]

Pathway: coenzyme A biosynthesis (cofactor biosynthesis) in Amygdalobacter nucleatus.
